# Lipoic acid metabolism - Ascochyta rabiei
KEGG pathway arab00785
Organism: Ascochyta rabiei (Eukaryotes > Fungi > Ascomycetes > Dothideomycetes)
Derived from the reference map by orthology, which does not show that the pathway is active here.
Class: Metabolism > Metabolism of cofactors and vitamins

## Pyruvate oxidation, pyruvate => acetyl-CoA (module M00307, complete in this genome)
1) Pyruvate + Thiamin diphosphate => 2-(alpha-Hydroxyethyl)thiamine diphosphate. Pyruvate + Thiamin diphosphate <=> 2-(alpha-Hydroxyethyl)thiamine diphosphate + CO2 (R00014, EC 1.2.4.1). Catalysed by pyruvate dehydrogenase E1 component subunit alpha: EKO05_0011442; pyruvate dehydrogenase E1 component subunit beta: EKO05_0005086.
2) 2-(alpha-Hydroxyethyl)thiamine diphosphate + Enzyme N6-(lipoyl)lysine <=> [Dihydrolipoyllysine-residue acetyltransferase] S-acetyldihydrolipoyllysine + Thiamin diphosphate (R03270, EC 1.2.4.1). Catalysed by pyruvate dehydrogenase E1 component subunit alpha: EKO05_0011442; pyruvate dehydrogenase E1 component subunit beta: EKO05_0005086.
3) [Dihydrolipoyllysine-residue acetyltransferase] S-acetyldihydrolipoyllysine => Acetyl-CoA + Enzyme N6-(dihydrolipoyl)lysine. Acetyl-CoA + Enzyme N6-(dihydrolipoyl)lysine <=> CoA + [Dihydrolipoyllysine-residue acetyltransferase] S-acetyldihydrolipoyllysine (R02569, EC 2.3.1.12). Catalysed by pyruvate dehydrogenase E2 component (dihydrolipoyllysine-residue acetyltransferase): EKO05_0000901.
  Alternative to steps 1-3: Pyruvate => Acetyl-CoA. Pyruvate + CoA + NAD+ <=> Acetyl-CoA + CO2 + NADH + H+ (R00209, EC 1.2.1.104). Catalysed by pyruvate dehydrogenase E1 component subunit alpha: EKO05_0011442; pyruvate dehydrogenase E1 component subunit beta: EKO05_0005086; dihydrolipoyl dehydrogenase: EKO05_0000214; pyruvate dehydrogenase E2 component (dihydrolipoyllysine-residue acetyltransferase): EKO05_0000901.
4) Enzyme N6-(dihydrolipoyl)lysine <=> Enzyme N6-(lipoyl)lysine. Enzyme N6-(dihydrolipoyl)lysine + NAD+ <=> Enzyme N6-(lipoyl)lysine + NADH + H+ (R07618, EC 1.8.1.4). Catalysed by dihydrolipoyl dehydrogenase: EKO05_0000214.

## Glycine cleavage system (module M00621, complete in this genome)
1) Glycine + Lipoylprotein <=> [Protein]-S8-aminomethyldihydrolipoyllysine + CO2 (R03425, EC 1.4.4.2). Catalysed by glycine cleavage system P protein (glycine dehydrogenase): EKO05_0005056.
2) [Protein]-S8-aminomethyldihydrolipoyllysine + Tetrahydrofolate <=> Dihydrolipoylprotein + 5,10-Methylenetetrahydrofolate + Ammonia (R04125, EC 2.1.2.10). Catalysed by glycine cleavage system T protein (aminomethyltransferase): EKO05_0001273.
3) Dihydrolipoylprotein <=> Lipoylprotein. Dihydrolipoylprotein + NAD+ <=> Lipoylprotein + NADH + H+ (R03815, EC 1.8.1.4). Catalysed by dihydrolipoyl dehydrogenase: EKO05_0000214.
4) From the substrate of step 2: Glycine + Tetrahydrofolate => Ammonia + 5,10-Methylenetetrahydrofolate. Glycine + Tetrahydrofolate + NAD+ <=> 5,10-Methylenetetrahydrofolate + Ammonia + CO2 + NADH + H+ (R01221, EC 1.4.1.27). Catalysed by glycine cleavage system P protein (glycine dehydrogenase): EKO05_0005056; dihydrolipoyl dehydrogenase: EKO05_0000214; glycine cleavage system T protein (aminomethyltransferase): EKO05_0001273; glycine cleavage system H protein: EKO05_0005205.

## Lipoic acid biosynthesis, eukaryotes, octanoyl-ACP => dihydrolipoyl-H (module M00882, complete in this genome)
1) Octanoyl-[acp] => [Glycine cleavage system H]-N6-octanoyl-L-lysine. Octanoyl-[acp] + Glycine cleavage system H <=> [Glycine cleavage system H]-N6-octanoyl-L-lysine + Acyl-carrier protein (R12428, EC 2.3.1.181). Catalysed by lipoyl(octanoyl) transferase 2: EKO05_0004176.
2) [Glycine cleavage system H]-N6-octanoyl-L-lysine => Dihydrolipoylprotein. [Glycine cleavage system H]-N6-octanoyl-L-lysine + [Fe-S] cluster scaffold protein carrying a [4Fe-4S]2+ cluster + 2 S-Adenosyl-L-methionine + 2 Reduced [2Fe-2S] ferredoxin + 8 H+ <=> Dihydrolipoylprotein + [Fe-S] cluster scaffold protein + 2 Hydrogen sulfide + 4 Fe2+ + 2 L-Methionine + 2 5'-Deoxyadenosine + 2 Oxidized [2Fe-2S] ferredoxin (R12424, EC 2.8.1.8). Catalysed by lipoyl synthase: EKO05_0004526.

## Further reactions
  [Lipoyl-carrier protein E2]-N6-octanoyl-L-lysine => Enzyme N6-(dihydrolipoyl)lysine. [Lipoyl-carrier protein E2]-N6-octanoyl-L-lysine + [Fe-S] cluster scaffold protein carrying a [4Fe-4S]2+ cluster + 2 S-Adenosyl-L-methionine + 2 Reduced [2Fe-2S] ferredoxin + 8 H+ <=> Enzyme N6-(dihydrolipoyl)lysine + [Fe-S] cluster scaffold protein + 2 Hydrogen sulfide + 4 Fe2+ + 2 L-Methionine + 2 5'-Deoxyadenosine + 2 Oxidized [2Fe-2S] ferredoxin (R12423, EC 2.8.1.8). Catalysed by lipoyl synthase: EKO05_0004526.
  Links Enzyme N6-(dihydrolipoyl)lysine + 2-Methylpropanoyl-CoA and [Dihydrolipoyllysine-residue (2-methylpropanoyl)transferase] S-(2-methylpropanoyl)dihydrolipoyllysine. 2-Methylpropanoyl-CoA + Enzyme N6-(dihydrolipoyl)lysine <=> CoA + [Dihydrolipoyllysine-residue (2-methylpropanoyl)transferase] S-(2-methylpropanoyl)dihydrolipoyllysine (R02662, EC 2.3.1.168). Catalysed by 2-oxoisovalerate dehydrogenase E2 component (dihydrolipoyl transacylase): EKO05_0001688.
  Links Enzyme N6-(dihydrolipoyl)lysine + (S)-2-Methylbutanoyl-CoA and [Dihydrolipoyllysine-residue (2-methylpropanoyl)transferase] S-(2-methylbutanoyl)dihydrolipoyllysine. (S)-2-Methylbutanoyl-CoA + Enzyme N6-(dihydrolipoyl)lysine <=> CoA + [Dihydrolipoyllysine-residue (2-methylpropanoyl)transferase] S-(2-methylbutanoyl)dihydrolipoyllysine (R03174, EC 2.3.1.168). Catalysed by 2-oxoisovalerate dehydrogenase E2 component (dihydrolipoyl transacylase): EKO05_0001688.
  Links Enzyme N6-(dihydrolipoyl)lysine + 3-Methylbutanoyl-CoA and [Dihydrolipoyllysine-residue (2-methylpropanoyl)transferase] S-(3-methylbutanoyl)dihydrolipoyllysine. 3-Methylbutanoyl-CoA + Enzyme N6-(dihydrolipoyl)lysine <=> CoA + [Dihydrolipoyllysine-residue (2-methylpropanoyl)transferase] S-(3-methylbutanoyl)dihydrolipoyllysine (R04097, EC 2.3.1.168). Catalysed by 2-oxoisovalerate dehydrogenase E2 component (dihydrolipoyl transacylase): EKO05_0001688.
  2-Oxoglutarate + Thiamin diphosphate => 3-Carboxy-1-hydroxypropyl-ThPP. 2-Oxoglutarate + Thiamin diphosphate <=> 3-Carboxy-1-hydroxypropyl-ThPP + CO2 (R00621, EC 1.2.4.2). Catalysed by 2-oxoglutarate dehydrogenase E1 component: EKO05_0005969.
  3-Carboxy-1-hydroxypropyl-ThPP + Enzyme N6-(lipoyl)lysine <=> [Dihydrolipoyllysine-residue succinyltransferase] S-succinyldihydrolipoyllysine + Thiamin diphosphate (R03316, EC 1.2.4.2). Catalysed by 2-oxoglutarate dehydrogenase E1 component: EKO05_0005969.
  Links Thiamin diphosphate + 3-Methyl-2-oxobutanoic acid and 2-Methyl-1-hydroxypropyl-ThPP. 3-Methyl-2-oxobutanoic acid + Thiamin diphosphate <=> 2-Methyl-1-hydroxypropyl-ThPP + CO2 (R07599, EC 1.2.4.4). Catalysed by 2-oxoisovalerate dehydrogenase E1 component subunit alpha: EKO05_0005597; 2-oxoisovalerate dehydrogenase E1 component subunit beta: EKO05_0010604.
  Links 2-Methyl-1-hydroxypropyl-ThPP + Enzyme N6-(lipoyl)lysine and Thiamin diphosphate + [Dihydrolipoyllysine-residue (2-methylpropanoyl)transferase] S-(2-methylpropanoyl)dihydrolipoyllysine. 2-Methyl-1-hydroxypropyl-ThPP + Enzyme N6-(lipoyl)lysine <=> [Dihydrolipoyllysine-residue (2-methylpropanoyl)transferase] S-(2-methylpropanoyl)dihydrolipoyllysine + Thiamin diphosphate (R07600, EC 1.2.4.4). Catalysed by 2-oxoisovalerate dehydrogenase E1 component subunit alpha: EKO05_0005597; 2-oxoisovalerate dehydrogenase E1 component subunit beta: EKO05_0010604.
  Links Thiamin diphosphate + 4-Methyl-2-oxopentanoate and 3-Methyl-1-hydroxybutyl-ThPP. 4-Methyl-2-oxopentanoate + Thiamin diphosphate <=> 3-Methyl-1-hydroxybutyl-ThPP + CO2 (R07601, EC 1.2.4.4). Catalysed by 2-oxoisovalerate dehydrogenase E1 component subunit alpha: EKO05_0005597; 2-oxoisovalerate dehydrogenase E1 component subunit beta: EKO05_0010604.
  Links 3-Methyl-1-hydroxybutyl-ThPP + Enzyme N6-(lipoyl)lysine and Thiamin diphosphate + [Dihydrolipoyllysine-residue (2-methylpropanoyl)transferase] S-(3-methylbutanoyl)dihydrolipoyllysine. 3-Methyl-1-hydroxybutyl-ThPP + Enzyme N6-(lipoyl)lysine <=> [Dihydrolipoyllysine-residue (2-methylpropanoyl)transferase] S-(3-methylbutanoyl)dihydrolipoyllysine + Thiamin diphosphate (R07602, EC 1.2.4.4). Catalysed by 2-oxoisovalerate dehydrogenase E1 component subunit alpha: EKO05_0005597; 2-oxoisovalerate dehydrogenase E1 component subunit beta: EKO05_0010604.
  Links Thiamin diphosphate + (S)-3-Methyl-2-oxopentanoic acid and 2-Methyl-1-hydroxybutyl-ThPP. (S)-3-Methyl-2-oxopentanoic acid + Thiamin diphosphate <=> 2-Methyl-1-hydroxybutyl-ThPP + CO2 (R07603, EC 1.2.4.4). Catalysed by 2-oxoisovalerate dehydrogenase E1 component subunit alpha: EKO05_0005597; 2-oxoisovalerate dehydrogenase E1 component subunit beta: EKO05_0010604.
  Links 2-Methyl-1-hydroxybutyl-ThPP + Enzyme N6-(lipoyl)lysine and Thiamin diphosphate + [Dihydrolipoyllysine-residue (2-methylpropanoyl)transferase] S-(2-methylbutanoyl)dihydrolipoyllysine. 2-Methyl-1-hydroxybutyl-ThPP + Enzyme N6-(lipoyl)lysine <=> [Dihydrolipoyllysine-residue (2-methylpropanoyl)transferase] S-(2-methylbutanoyl)dihydrolipoyllysine + Thiamin diphosphate (R07604, EC 1.2.4.4). Catalysed by 2-oxoisovalerate dehydrogenase E1 component subunit alpha: EKO05_0005597; 2-oxoisovalerate dehydrogenase E1 component subunit beta: EKO05_0010604.
  [Dihydrolipoyllysine-residue succinyltransferase] S-glutaryldihydrolipoyllysine => Enzyme N6-(dihydrolipoyl)lysine + Glutaryl-CoA. Glutaryl-CoA + Enzyme N6-(dihydrolipoyl)lysine <=> CoA + [Dihydrolipoyllysine-residue succinyltransferase] S-glutaryldihydrolipoyllysine (R02571, EC 2.3.1.61). Catalysed by 2-oxoglutarate dehydrogenase E2 component (dihydrolipoamide succinyltransferase): EKO05_0009739.
  [Dihydrolipoyllysine-residue succinyltransferase] S-succinyldihydrolipoyllysine => Succinyl-CoA + Enzyme N6-(dihydrolipoyl)lysine. Succinyl-CoA + Enzyme N6-(dihydrolipoyl)lysine <=> CoA + [Dihydrolipoyllysine-residue succinyltransferase] S-succinyldihydrolipoyllysine (R02570, EC 2.3.1.61). Catalysed by 2-oxoglutarate dehydrogenase E2 component (dihydrolipoamide succinyltransferase): EKO05_0009739.
  (R)-Lipoate => Lipoyl-AMP. ATP + (R)-Lipoate <=> Diphosphate + Lipoyl-AMP (R07770, EC 6.3.1.20). Catalysed by lipoate---protein ligase: EKO05_0007264.
  Octanoic acid => [Lipoyl-carrier protein E2]-N6-octanoyl-L-lysine. ATP + Octanoic acid + Lipoyl-carrier protein E2 <=> [Lipoyl-carrier protein E2]-N6-octanoyl-L-lysine + AMP + Diphosphate (R12429, EC 6.3.1.20). Catalysed by lipoate---protein ligase: EKO05_0007264.
  (R)-Lipoate => Lipoylprotein. ATP + (R)-Lipoate + Glycine cleavage system H <=> Lipoylprotein + AMP + Diphosphate (R12433, EC 6.3.1.20). Catalysed by lipoate---protein ligase: EKO05_0007264.
  Dihydrolipoate => Dihydrolipoyl-AMP. ATP + Dihydrolipoate <=> Dihydrolipoyl-AMP + Diphosphate (R12434). Catalysed by lipoate---protein ligase: EKO05_0007264.
  (R)-Lipoate => Enzyme N6-(lipoyl)lysine. ATP + (R)-Lipoate + Lipoyl-carrier protein E2 <=> Enzyme N6-(lipoyl)lysine + AMP + Diphosphate (R12449, EC 6.3.1.20). Catalysed by lipoate---protein ligase: EKO05_0007264.

## Modules complete in this genome
  Glycine cleavage system (M00621)
  Pyruvate oxidation, pyruvate => acetyl-CoA (M00307)
  Lipoic acid biosynthesis, eukaryotes, octanoyl-ACP => dihydrolipoyl-H (M00882)
